transport > misc;transport > p- and v-ATPases
Chlamydomonas reinhardtii, MapMan bin assignment (MapMan 3, JGI v5.5)

Parent bin: transport > misc;transport

Genes assigned to this bin (1):
- CHLRE_06g278300v5 (uncharacterized protein)
